Arginine biosynthesis in Acidiferrobacter SPIII 3

Genome GCF_003184265.1 (Gammaproteobacteria); 11 of 12 orthologous groups present.

- ArgA, N-acetylglutamate synthase (COG1246; EC 2.3.1.1): C4901_RS04470 (WP_110136310.1, 157 aa)
- ArgJ, Glutamate N-acetyltransferase (ornithine transacetylase) (COG1364; EC 2.3.1.1;EC 2.3.1.35): C4901_RS03465 (WP_110136152.1, 405 aa)
- ArgB, N-acetylglutamate kinase (COG0548; EC 2.7.2.8): C4901_RS02350 (WP_110135967.1, 292 aa)
- ArgC, N-acetyl-gamma-glutamylphosphate reductase (COG0002; EC 1.2.1.38): C4901_RS14370 (WP_110137907.1, 344 aa)
- ArgD, Acetylornithine aminotransferase (COG4992; EC 2.6.1.11;EC 2.6.1.17): C4901_RS03850 (WP_205736170.1, 393 aa)
- ArgE, Acetylornithine deacetylase (COG0624; EC 3.5.1.16): C4901_RS09645 (WP_110137147.1, 376 aa)
- CarA, Carbamoylphosphate synthase small subunit (COG0505; EC 6.3.5.5): C4901_RS04515 (WP_110136319.1, 377 aa)
- CarB, Carbamoylphosphate synthase large subunit (COG0458; EC 6.3.5.5): C4901_RS04520 (WP_110136320.1, 1080 aa)
- ArgF, Ornithine carbamoyltransferase (COG0078; EC 2.1.3.3): C4901_RS03845 (WP_110136212.1, 299 aa)
- ArgG, Argininosuccinate synthase (COG0137; EC 6.3.4.5): C4901_RS03875 (WP_110136217.1, 406 aa)
- ArgH, Argininosuccinate lyase (COG0165; EC 4.3.2.1): C4901_RS02220 (WP_110135945.1, 468 aa)
Not found in this genome: ArgD (COG0160)
